Glycosylphosphatidylinositol-anchor biosynthesis in Platysteira castanea

Class: Glycolipid biosynthesis. Proteins placed by automatic annotation (unreviewed entries).

Member: phosphatidylinositol N-acetylglucosaminyltransferase (EC 2.4.1.198). Genes: Piga (DYACAS_R06541, A0A7K5UY17)
  a 1,2-diacyl-sn-glycero-3-phospho-(1D-myo-inositol) + UDP-N-acetyl-alpha-D-glucosamine = a 6-(N-acetyl-alpha-D-glucosaminyl)-1-(1,2-diacyl-sn-glycero-3-phospho)-1D-myo-inositol + UDP + H(+) [RHEA:14789]
Other members. Genes: Pigw (DYACAS_R11452, A0A7K5UUH5), Pigv (DYACAS_R04682, A0A7K5UWT1), Pigg (DYACAS_R11842, A0A7K5UWW6), Pigh (DYACAS_R02043, A0A7K5V1B1), Pigu (DYACAS_R05770, A0A7K5V2Q2), Pigp (DYACAS_R04282, A0A7K5V4V6), Pigl (DYACAS_R00189, A0A7K5V595), Pigx (DYACAS_R08389, A0A7K5VAR7), Pigc (DYACAS_R06041, A0A7K5VBZ0), Pign (DYACAS_R03820, A0A7K5VDP8), Pigo (DYACAS_R02316, A0A7K5VGL4), Pigs (DYACAS_R08893, A0A7K5VQJ8), Pigf (DYACAS_R12344, A0A7K5VRC9), Pigm (DYACAS_R09146, A0A7K5VRI6), Pigk (DYACAS_R07969, A0A7K5VSJ7)
